Peptidoglycan biosynthesis - Citrobacter sedlakii
KEGG pathway csed00550
Organism: Citrobacter sedlakii (Prokaryotes > Bacteria > Enterobacteria > Citrobacter)
Projected from a reference pathway through KEGG orthologs, so not all of it need apply to this organism.
Class: Metabolism > Glycan biosynthesis and metabolism

Peptidoglycan is a macromolecule made of long aminosugar strands cross-linked by short peptides. It forms the cell wall in bacteria surrounding the cytoplasmic membrane. The glycan strands are typically comprised of repeating N-acetylglucosamine (GlcNAc) and N-acetylmuramic acid (MurNAc) disaccharides. Each MurNAc is linked to a peptide of three to five amino acid residues. Disaccharide subunits are first assembled on the cytoplasmic side of the bacterial membrane on a polyisoprenoid anchor (lipid I and II). Polymerization of disaccharide subunits by transglycosylases and cross-linking of glycan strands by transpeptidases occur on the other side of the membrane. Bacterial cell wall biosynthesis inhibitors form a major class of antibiotics.

Reactions
  UDP-N-acetyl-alpha-D-glucosamine => UDP-N-acetyl-3-(1-carboxyvinyl)-D-glucosamine. Phosphoenolpyruvate + UDP-N-acetyl-alpha-D-glucosamine <=> UDP-N-acetyl-3-(1-carboxyvinyl)-D-glucosamine + Orthophosphate (R00660, EC 2.5.1.7). Catalysed by UDP-N-acetylglucosamine 1-carboxyvinyltransferase: murA (JY391_02870).
  UDP-N-acetyl-3-(1-carboxyvinyl)-D-glucosamine => UDP-N-acetylmuramate. UDP-N-acetylmuramate + NAD+ <=> UDP-N-acetyl-3-(1-carboxyvinyl)-D-glucosamine + NADH + H+ (R03191, EC 1.3.1.98). Catalysed by UDP-N-acetylmuramate dehydrogenase: murB (JY391_21210).
  UDP-N-acetylmuramate => UDP-N-acetylmuramoyl-L-alanine. ATP + UDP-N-acetylmuramate + L-Alanine <=> ADP + Orthophosphate + UDP-N-acetylmuramoyl-L-alanine (R03193, EC 6.3.2.8). Catalysed by UDP-N-acetylmuramate--alanine ligase: murC (JY391_17875).
  UDP-N-acetylmuramoyl-L-alanine => UDP-N-acetylmuramoyl-L-alanyl-D-glutamate. ATP + UDP-N-acetylmuramoyl-L-alanine + D-Glutamate <=> ADP + Orthophosphate + UDP-N-acetylmuramoyl-L-alanyl-D-glutamate (R02783, EC 6.3.2.9). Catalysed by UDP-N-acetylmuramoylalanine--D-glutamate ligase: murD (JY391_17890).
  UDP-N-acetylmuramoyl-L-alanyl-gamma-D-glutamyl-L-lysine + D-Alanyl-D-alanine => UDPMurNAc(oyl-L-Ala-D-gamma-Glu-L-Lys-D-Ala-D-Ala). ATP + UDP-N-acetylmuramoyl-L-alanyl-gamma-D-glutamyl-L-lysine + D-Alanyl-D-alanine <=> ADP + Orthophosphate + UDPMurNAc(oyl-L-Ala-D-gamma-Glu-L-Lys-D-Ala-D-Ala) (R04573, EC 6.3.2.10). Catalysed by UDP-N-acetylmuramoyl-tripeptide--D-alanyl-D-alanine ligase: murF (JY391_17900).
  UDPMurNAc(oyl-L-Ala-D-gamma-Glu-L-Lys-D-Ala-D-Ala) + di-trans,poly-cis-Undecaprenyl phosphate => MurAc(oyl-L-Ala-D-gamma-Glu-L-Lys-D-Ala-D-Ala)-diphospho-undecaprenol. UDPMurNAc(oyl-L-Ala-D-gamma-Glu-L-Lys-D-Ala-D-Ala) + di-trans,poly-cis-Undecaprenyl phosphate <=> UMP + MurAc(oyl-L-Ala-D-gamma-Glu-L-Lys-D-Ala-D-Ala)-diphospho-undecaprenol (R05629, EC 2.7.8.13). Catalysed by phospho-N-acetylmuramoyl-pentapeptide-transferase: mraY (JY391_17895).
  MurAc(oyl-L-Ala-D-gamma-Glu-L-Lys-D-Ala-D-Ala)-diphospho-undecaprenol => Undecaprenyl-diphospho-N-acetylmuramoyl-(N-acetylglucosamine)-L-alanyl-gamma-D-glutamyl-L-lysyl-D-alanyl-D-alanine. MurAc(oyl-L-Ala-D-gamma-Glu-L-Lys-D-Ala-D-Ala)-diphospho-undecaprenol + UDP-N-acetyl-alpha-D-glucosamine <=> Undecaprenyl-diphospho-N-acetylmuramoyl-(N-acetylglucosamine)-L-alanyl-gamma-D-glutamyl-L-lysyl-D-alanyl-D-alanine + UDP (R05662, EC 2.4.1.227). Catalysed by UDP-N-acetylglucosamine--N-acetylmuramyl-(pentapeptide) pyrophosphoryl-undecaprenol N-acetylglucosamine transferase: murG (JY391_17880).
  UDP-N-acetylmuramoyl-L-alanyl-D-glutamate => UDP-N-acetylmuramoyl-L-alanyl-gamma-D-glutamyl-meso-2,6-diaminopimelate. ATP + UDP-N-acetylmuramoyl-L-alanyl-D-glutamate + meso-2,6-Diaminoheptanedioate <=> ADP + Orthophosphate + UDP-N-acetylmuramoyl-L-alanyl-gamma-D-glutamyl-meso-2,6-diaminopimelate (R02788, EC 6.3.2.13). Catalysed by UDP-N-acetylmuramoyl-L-alanyl-D-glutamate--2,6-diaminopimelate ligase: murE (JY391_17905).
  UDP-N-acetylmuramoyl-L-alanyl-gamma-D-glutamyl-meso-2,6-diaminopimelate + D-Alanyl-D-alanine => UDP-N-acetylmuramoyl-L-alanyl-D-glutamyl-6-carboxy-L-lysyl-D-alanyl-D-alanine. ATP + UDP-N-acetylmuramoyl-L-alanyl-gamma-D-glutamyl-meso-2,6-diaminopimelate + D-Alanyl-D-alanine <=> ADP + Orthophosphate + UDP-N-acetylmuramoyl-L-alanyl-D-glutamyl-6-carboxy-L-lysyl-D-alanyl-D-alanine (R04617, EC 6.3.2.10). Catalysed by UDP-N-acetylmuramoyl-tripeptide--D-alanyl-D-alanine ligase: murF.
  UDP-N-acetylmuramoyl-L-alanyl-D-glutamyl-6-carboxy-L-lysyl-D-alanyl-D-alanine + di-trans,poly-cis-Undecaprenyl phosphate => Undecaprenyl-diphospho-N-acetylmuramoyl-L-alanyl-D-glutamyl-meso-2,6-diaminopimeloyl-D-alanyl-D-alanine. UDP-N-acetylmuramoyl-L-alanyl-D-glutamyl-6-carboxy-L-lysyl-D-alanyl-D-alanine + di-trans,poly-cis-Undecaprenyl phosphate <=> UMP + Undecaprenyl-diphospho-N-acetylmuramoyl-L-alanyl-D-glutamyl-meso-2,6-diaminopimeloyl-D-alanyl-D-alanine (R05630, EC 2.7.8.13). Catalysed by phospho-N-acetylmuramoyl-pentapeptide-transferase: mraY.
  Undecaprenyl-diphospho-N-acetylmuramoyl-L-alanyl-D-glutamyl-meso-2,6-diaminopimeloyl-D-alanyl-D-alanine => Undecaprenyl-diphospho-N-acetylmuramoyl-(N-acetylglucosamine)-L-alanyl-D-glutamyl-meso-2,6-diaminopimeloyl-D-alanyl-D-alanine. Undecaprenyl-diphospho-N-acetylmuramoyl-L-alanyl-D-glutamyl-meso-2,6-diaminopimeloyl-D-alanyl-D-alanine + UDP-N-acetyl-alpha-D-glucosamine <=> Undecaprenyl-diphospho-N-acetylmuramoyl-(N-acetylglucosamine)-L-alanyl-D-glutamyl-meso-2,6-diaminopimeloyl-D-alanyl-D-alanine + UDP (R05032, EC 2.4.1.227). Catalysed by UDP-N-acetylglucosamine--N-acetylmuramyl-(pentapeptide) pyrophosphoryl-undecaprenol N-acetylglucosamine transferase: murG.
  UDP-N-acetyl-3-(1-carboxyvinyl)-D-glucosamine => UDP-N-acetylmuramate. UDP-N-acetylmuramate + NADP+ <=> UDP-N-acetyl-3-(1-carboxyvinyl)-D-glucosamine + NADPH + H+ (R03192, EC 1.3.1.98). Catalysed by UDP-N-acetylmuramate dehydrogenase: murB.
  D-Alanine <=> D-Alanyl-D-alanine. ATP + 2 D-Alanine <=> ADP + Orthophosphate + D-Alanyl-D-alanine (R01150, EC 6.3.2.4). Catalysed by D-alanine-D-alanine ligase: ddlA (JY391_16795), JY391_17870.
  trans,trans-Farnesyl diphosphate => di-trans,poly-cis-Undecaprenyl diphosphate. trans,trans-Farnesyl diphosphate + 8 Isopentenyl diphosphate <=> di-trans,poly-cis-Undecaprenyl diphosphate + 8 Diphosphate (R06447, EC 2.5.1.31). Catalysed by undecaprenyl diphosphate synthase: ispU (JY391_17465).
  di-trans,poly-cis-Undecaprenyl diphosphate => di-trans,poly-cis-Undecaprenyl phosphate. di-trans,poly-cis-Undecaprenyl diphosphate + H2O <=> di-trans,poly-cis-Undecaprenyl phosphate + Orthophosphate (R05627, EC 3.6.1.27). Catalysed by undecaprenyl-diphosphatase: bacA (JY391_19060); undecaprenyl-diphosphatase: ybjG (JY391_14120).

Other genes on the map
  mrcA (JY391_01915): peptidoglycan glycosyltransferase/peptidoglycan DD-transpeptidase MrcA [K05366; EC 2.4.99.28, 3.4.16.4]
  mtgA (JY391_02775): monofunctional biosynthetic peptidoglycan transglycosylase [K03814; EC 2.4.99.28]
  dacB (JY391_02905): serine-type D-Ala-D-Ala carboxypeptidase [K07259; EC 3.4.16.4, 3.4.21.-]
  mrdB (JY391_06140): peptidoglycan glycosyltransferase MrdB [K05837; EC 2.4.99.28]
  pbpC (JY391_06440): peptidoglycan glycosyltransferase PbpC [K05367; EC 2.4.99.28]
  pbp4b (JY391_06850): penicillin binding protein PBP4B [K21469; EC 3.4.16.4]
  dacD (JY391_08680): serine-type D-Ala-D-Ala carboxypeptidase DacD [K07258; EC 3.4.16.4]
  mrdB (JY391_12590): peptidoglycan glycosyltransferase MrdB [K05837; EC 2.4.99.28]
  ftsI (JY391_13015): peptidoglycan glycosyltransferase FtsI [K03587; EC 3.4.16.4]
  dacC (JY391_14130): serine-type D-Ala-D-Ala carboxypeptidase [K07258; EC 3.4.16.4]
  mrdA (JY391_15180): peptidoglycan DD-transpeptidase MrdA [K05515; EC 3.4.16.4]
  mrdB (JY391_15185): peptidoglycan glycosyltransferase MrdB [K05837; EC 2.4.99.28]
  dacA (JY391_15195): D-alanyl-D-alanine carboxypeptidase DacA [K07258; EC 3.4.16.4]
  mrcB (JY391_17600): bifunctional glycosyl transferase/transpeptidase [K05365; EC 2.4.99.28, 3.4.16.4]
  ftsW (JY391_17885): cell division protein FtsW [K03588; EC 2.4.99.28]
  ftsI (JY391_17910): peptidoglycan glycosyltransferase FtsI [K03587; EC 3.4.16.4]

Compounds on the reference map, across all species
UDP-N-acetyl-alpha-D-glucosamine; D-Alanine; trans,trans-Farnesyl diphosphate; UDP-N-acetylmuramoyl-L-alanyl-D-glutamate; D-Alanyl-D-alanine; UDP-N-acetylmuramate; UDP-N-acetylmuramoyl-L-alanine; di-trans,poly-cis-Undecaprenyl diphosphate; UDP-N-acetyl-3-(1-carboxyvinyl)-D-glucosamine; UDPMurNAc(oyl-L-Ala-D-gamma-Glu-L-Lys-D-Ala-D-Ala); MurAc(oyl-L-Ala-D-gamma-Glu-L-Lys-D-Ala-D-Ala)-diphospho-undecaprenol; UDP-N-acetylmuramoyl-L-alanyl-gamma-D-glutamyl-meso-2,6-diaminopimelate; UDP-N-acetylmuramoyl-L-alanyl-D-glutamyl-6-carboxy-L-lysyl-D-alanyl-D-alanine; UDP-N-acetylmuramoyl-L-alanyl-gamma-D-glutamyl-L-lysine; Undecaprenyl-diphospho-N-acetylmuramoyl-(N-acetylglucosamine)-L-alanyl-gamma-D-glutamyl-L-lysyl-D-alanyl-D-alanine; Undecaprenyl-diphospho-N-acetylmuramoyl-(N-acetylglucosamine)-L-alanyl-D-isoglutaminyl-L-lysyl-D-alanyl-D-alanine; Undecaprenyl-diphospho-N-acetylmuramoyl-(N-acetylglucosamine)-L-alanyl-D-isoglutaminyl-L-lysyl-(glycyl)5-D-alanyl-D-alanine; Crosslinked peptidoglycan; Undecaprenyl-diphospho-N-acetylmuramoyl-L-alanyl-D-glutamyl-meso-2,6-diaminopimeloyl-D-alanyl-D-alanine; Undecaprenyl-diphospho-N-acetylmuramoyl-(N-acetylglucosamine)-L-alanyl-D-glutamyl-meso-2,6-diaminopimeloyl-D-alanyl-D-alanine; Undecaprenyl-diphospho-N-acetylmuramoyl-(N-acetylglucosamine)-L-alanyl-D-isoglutaminyl-L-lysyl-(glycyl)-D-alanyl-D-alanine; Undecaprenyl-diphospho-N-acetylmuramoyl-(N-acetylglucosamine)-L-alanyl-D-isoglutaminyl-L-lysyl-(glycyl)3-D-alanyl-D-alanine; Undecaprenyl-diphospho-N-acetylmuramoyl-(N-acetylglucosamine)-L-alanyl-gamma-D-glutamyl-L-lysyl-(L-alanyl-L-alanyl)-D-alanyl-D-alanine; Undecaprenyl-diphospho-N-acetylmuramoyl-(N-acetylglucosamine)-L-alanyl-gamma-D-glutamyl-L-lysyl-(L-alanyl)-D-alanyl-D-alanine; di-trans,poly-cis-Undecaprenyl phosphate; di-trans,poly-cis-Undecaprenol; UDP-N-acetyl-alpha-D-muramoyl-L-alanyl-L-glutamate

Related pathways
  D-Amino acid metabolism; Amino sugar and nucleotide sugar metabolism; Terpenoid backbone biosynthesis
